MapMan bin: Multi-process regulation > phosphatidylinositol and inositol phosphate system > biosynthesis > phosphatidylinositol kinase activities > phosphatidylinositol 4-kinase complex > catalytic component PI4K-alpha
Species: Arabidopsis thaliana
Database: MapMan bin assignment (MapMan store resource 532)
Identifier: 27.6.1.4.3.1
Parent bin: Multi-process regulation > phosphatidylinositol and inositol phosphate system > biosynthesis > phosphatidylinositol kinase activities > phosphatidylinositol 4-kinase complex

Genes assigned to this bin (2):
- ATPI4K ALPHA (Phosphatidylinositol 3- and 4-kinase family protein)
- AT1G51040 (Protein kinase superfamily protein)
